Biotin biosynthesis in Brassica rapa

Class: Cofactor biosynthesis. Proteins placed by automatic annotation (unreviewed entries).

Other members. Genes: Bra000303 (M4C7X5), Bra004758 (M4CKM3), BRAPAZ1V2_A05P03780.2 (A0A3P5YPI1), BRAPAZ1V2_A03P24020.2 (A0A3P5ZJY1)
